A KEGG organism pathway
Organism: Actinomadura madurae (Prokaryotes > Bacteria > Actinomycetota > Actinomadura)
Projected from a reference pathway through KEGG orthologs, so not all of it need apply to this organism.

## Genes
LUW76_37120: ATP-dependent DNA helicase UvrD2 [K03657; EC 5.6.2.4]
pcrA (LUW76_31980): DNA helicase PcrA [K03657; EC 5.6.2.4]
LUW76_16410: exodeoxyribonuclease VII small subunit [K03602; EC 3.1.11.6]
LUW76_13510: single-stranded DNA-binding protein [K03111]
LUW76_27240: single-stranded DNA-binding protein [K03111]
dnaE (LUW76_42600): DNA polymerase III subunit alpha [K02337; EC 2.7.7.7]
dnaE (LUW76_25720): DNA polymerase III subunit alpha [K02337; EC 2.7.7.7]
dnaN (LUW76_27015): DNA polymerase III subunit beta [K02338; EC 2.7.7.7]
dnaN (LUW76_27375): DNA polymerase III subunit beta [K02338; EC 2.7.7.7]
LUW76_29805: DNA polymerase III subunit delta' [K02341; EC 2.7.7.7]
LUW76_41635: DEDD exonuclease domain-containing protein [K02342; EC 2.7.7.7]
LUW76_31065: TerD family protein [K02342; EC 2.7.7.7]
ligA (LUW76_38770): NAD-dependent DNA ligase LigA [K01972; EC 6.5.1.2]
ligA (LUW76_21160): NAD-dependent DNA ligase LigA [K01972; EC 6.5.1.2]

The pathway described above: Mismatch repair - Actinomadura madurae
KEGG pathway amaz03430
Class: Genetic Information Processing > Replication and repair

DNA mismatch repair (MMR) is a highly conserved biological pathway that plays a key role in maintaining genomic stability. MMR corrects DNA mismatches generated during DNA replication, thereby preventing mutations from becoming permanent in dividing cells. MMR also suppresses homologous recombination and was recently shown to play a role in DNA damage signaling. Defects in MMR are associated with genome-wide instability, predisposition to certain types of cancer including HNPCC, resistance to certain chemotherapeutic agents, and abnormalities in meiosis and sterility in mammalian systems. The Escherichia coli MMR pathway has been extensively studied and is well characterized. In E. coli, the mismatch-activated MutS-MutL-ATP complex licenses MutH to incise the nearest unmethylated GATC sequence. UvrD and an exonuclease generate a gap. This gap is filled by pol III and DNA ligase. The GATC sites are then methylated by Dam. Several human MMR proteins have been identified based on their homology to E. coli MMR proteins. These include human homologs of MutS and MutL. Although E. coli MutS and MutL proteins are homodimers, human MutS and MutL homologs are heterodimers. The role of hemimethylated dGATC sites as a signal for strand discrimination is not conserved from E. coli to human. Human MMR is presumed to be nick-directed in vivo, and is thought to discriminate daughter and template strands using a strand-specific nick.
